Glyoxylate and dicarboxylate metabolism in Domibacillus tundrae PAMC 80007
Subsystem of EMBL GEMs Domibacillus tundrae PAMC 80007, a genome-scale metabolic model of Domibacillus tundrae PAMC 80007. It holds 3 reactions and 5 genes.
The model file names no subsystems; reactions are grouped by the subsystem or pathway that their identifiers have in BiGG, VMH, KEGG or MetaCyc, so a group may be only a fragment of its pathway.

- Glycolate + O2 → Glyoxylate + Hydrogen peroxide in the cytosol. Glycolate oxidase (EC 1.1.3.15), encoded by WP_046178345.1.
- Glyoxylate + H2O + NAD+ → 2 H+ + NADH + Oxalate in the cytosol. Glyoxylate oxidase, encoded by WP_046178243.1 or WP_046180912.1 or WP_082091501.1.
- Glycine + H2O + O2 → Glyoxylate + Hydrogen peroxide + Ammonium in the cytosol. Glycine oxidase (EC 1.4.3.19, 1.4.3.3), encoded by WP_082091618.1.

Genes: WP_046178243.1, WP_046180912.1, WP_082091501.1, WP_046178345.1, WP_082091618.1